Pathway: Glycolysis / Gluconeogenesis - Dehalogenimonas etheniformans
KEGG pathway deth00010
Organism: Dehalogenimonas etheniformans (Prokaryotes > Bacteria > Chloroflexota > Dehalogenimonas)
The steps and any description are KEGG's general ones. This genome's genes are matched to them by orthology.
Class: Metabolism > Carbohydrate metabolism

Glycolysis is the process of converting glucose into pyruvate and generating small amounts of ATP (energy) and NADH (reducing power). It is a central pathway that produces important precursor metabolites: six-carbon compounds of glucose-6P and fructose-6P and three-carbon compounds of glycerone-P, glyceraldehyde-3P, glycerate-3P, phosphoenolpyruvate, and pyruvate. Acetyl-CoA, another important precursor metabolite, is produced by oxidative decarboxylation of pyruvate. When the enzyme genes of this pathway are examined in completely sequenced genomes, the reaction steps of three-carbon compounds from glycerone-P to pyruvate form a conserved core module, which is found in almost all organisms and which sometimes contains operon structures in bacterial genomes. Gluconeogenesis is a synthesis pathway of glucose from noncarbohydrate precursors. It is essentially a reversal of glycolysis with minor variations of alternative paths.

## Glycolysis (Embden-Meyerhof pathway), glucose => pyruvate (module M00001, partly present)
Step 1: alpha-D-Glucose => alpha-D-Glucose 6-phosphate. ATP + alpha-D-Glucose <=> ADP + alpha-D-Glucose 6-phosphate (R01786, EC 2.7.1.2). Catalysed by glucokinase: HX448_05850.
Step 2: alpha-D-Glucose 6-phosphate <=> D-Fructose 6-phosphate (R13199, EC 5.3.1.9). Catalysed by glucose/mannose-6-phosphate isomerase: HX448_02835.
Step 3: D-Fructose 6-phosphate => D-Fructose 1,6-bisphosphate. ATP + D-Fructose 6-phosphate <=> ADP + D-Fructose 1,6-bisphosphate (R00756, EC 2.7.1.11). Catalysed by 6-phosphofructokinase 1: HX448_08650.
Step 4: D-Fructose 1,6-bisphosphate <=> Glycerone phosphate + D-Glyceraldehyde 3-phosphate (R01068, EC 4.1.2.13). Catalysed by fructose 1,6-bisphosphate aldolase/phosphatase: HX448_07305.
Step 5: Glycerone phosphate <=> D-Glyceraldehyde 3-phosphate. D-Glyceraldehyde 3-phosphate <=> Glycerone phosphate (R01015, EC 5.3.1.1). Catalysed by triosephosphate isomerase (TIM): HX448_06060.
Step 6: D-Glyceraldehyde 3-phosphate <=> 3-Phospho-D-glyceroyl phosphate. D-Glyceraldehyde 3-phosphate + Orthophosphate + NAD+ <=> 3-Phospho-D-glyceroyl phosphate + NADH + H+ (R01061, EC 1.2.1.12, 1.2.1.59). Catalysed by glyceraldehyde 3-phosphate dehydrogenase (phosphorylating): gap (HX448_06455); glyceraldehyde-3-phosphate dehydrogenase (NAD(P)+) (phosphorylating): HX448_08330. Alternatively: D-Glyceraldehyde 3-phosphate + Orthophosphate + NADP+ <=> 3-Phospho-D-glyceroyl phosphate + NADPH + H+ (R01063, EC 1.2.1.59). Catalysed by glyceraldehyde-3-phosphate dehydrogenase (NAD(P)+) (phosphorylating): HX448_08330.
Step 7: 3-Phospho-D-glyceroyl phosphate <=> 3-Phospho-D-glycerate. Reaction R01512. No gene is listed for this step.
Step 8: 3-Phospho-D-glycerate <=> 2-Phospho-D-glycerate. 2-Phospho-D-glycerate <=> 3-Phospho-D-glycerate (R01518, EC 5.4.2.12). Catalysed by 2,3-bisphosphoglycerate-independent phosphoglycerate mutase: HX448_01835, HX448_06055.
Step 9: 2-Phospho-D-glycerate <=> Phosphoenolpyruvate. 2-Phospho-D-glycerate <=> Phosphoenolpyruvate + H2O (R00658, EC 4.2.1.11). Catalysed by enolase 1/2/3: HX448_05330, eno (HX448_06440).
Step 10: Phosphoenolpyruvate => Pyruvate. ATP + Pyruvate <=> ADP + Phosphoenolpyruvate (R00200, EC 2.7.1.40). Catalysed by pyruvate kinase: pyk (HX448_04140).

## Further reactions
* D-Fructose 1,6-bisphosphate => D-Fructose 6-phosphate. D-Fructose 1,6-bisphosphate + H2O <=> D-Fructose 6-phosphate + Orthophosphate (R00762, EC 3.1.3.11). Catalysed by fructose 1,6-bisphosphate aldolase/phosphatase: HX448_07305.
* Pyruvate <=> Acetyl-CoA. 2 Reduced ferredoxin + Acetyl-CoA + CO2 + 2 H+ <=> 2 Oxidized ferredoxin + Pyruvate + CoA (R01196, EC 1.2.7.1, 1.2.7.11). Catalysed by pyruvate ferredoxin oxidoreductase alpha subunit: porA (HX448_05645); pyruvate ferredoxin oxidoreductase beta subunit: HX448_05650; pyruvate ferredoxin oxidoreductase delta subunit: HX448_05640; pyruvate ferredoxin oxidoreductase gamma subunit: HX448_05635; 2-oxoglutarate/2-oxoacid ferredoxin oxidoreductase subunit alpha: HX448_04595; 2-oxoglutarate/2-oxoacid ferredoxin oxidoreductase subunit beta: HX448_04600.
* beta-D-Glucose => beta-D-Glucose 6-phosphate. ATP + beta-D-Glucose <=> ADP + beta-D-Glucose 6-phosphate (R01600, EC 2.7.1.2). Catalysed by glucokinase: HX448_05850.
* alpha-D-Glucose 6-phosphate <=> beta-D-Glucose 6-phosphate (R02739, EC 5.3.1.9). Catalysed by glucose/mannose-6-phosphate isomerase: HX448_02835.
* alpha-D-Glucose 6-phosphate <=> beta-D-Fructose 6-phosphate (R02740, EC 5.3.1.9). Catalysed by glucose/mannose-6-phosphate isomerase: HX448_02835.
* Pyruvate <=> Phosphoenolpyruvate. ATP + Pyruvate + H2O <=> AMP + Phosphoenolpyruvate + Orthophosphate (R00199, EC 2.7.9.2). Catalysed by pyruvate, water dikinase: ppsA (HX448_05895).
* Acetyl-CoA => Acetate. ATP + Acetate + CoA <=> ADP + Acetyl-CoA + Orthophosphate (R00229, EC 6.2.1.13). Catalysed by acetate---CoA ligase (ADP-forming): HX448_04575.
* Acetate => Acetyl-CoA. ATP + Acetate + CoA <=> AMP + Diphosphate + Acetyl-CoA (R00235, EC 6.2.1.1). Catalysed by acetyl-CoA synthetase: acs (HX448_07290).
* Ethanol <=> Acetaldehyde. Ethanol + NADP+ <=> Acetaldehyde + NADPH + H+ (R00746, EC 1.1.1.2). Catalysed by alcohol dehydrogenase (NADP+): HX448_08755.

## Compounds on the reference map, across all species
Pyruvate; Acetyl-CoA; D-Glucose; Acetate; Oxaloacetate; Thiamin diphosphate; Phosphoenolpyruvate; Acetaldehyde; D-Fructose 6-phosphate; D-Glucose 1-phosphate; Glycerone phosphate; D-Glyceraldehyde 3-phosphate; (S)-Lactate; 3-Phospho-D-glycerate; beta-D-Glucose; 3-Phospho-D-glyceroyl phosphate; alpha-D-Glucose; D-Fructose 1,6-bisphosphate; Ethanol; 2-Phospho-D-glycerate; alpha-D-Glucose 6-phosphate; 2,3-Bisphospho-D-glycerate; beta-D-Glucose 6-phosphate; Salicin; 2-(alpha-Hydroxyethyl)thiamine diphosphate; Arbutin; Arbutin 6-phosphate; Salicin 6-phosphate; Enzyme N6-(lipoyl)lysine; Enzyme N6-(dihydrolipoyl)lysine; [Dihydrolipoyllysine-residue acetyltransferase] S-acetyldihydrolipoyllysine

## Modules complete in this genome
* Pyruvate oxidation, pyruvate => acetyl-CoA (M00307)

## Related pathways
* Citrate cycle (TCA cycle); Pentose phosphate pathway; Starch and sucrose metabolism; Pyruvate metabolism; Propanoate metabolism; Carbon fixation by Calvin cycle
